Transport, extracellular in Corynebacterium casei LMG S 19264
Subsystem of AGORA2 Corynebacterium casei LMG S 19264, a genome-scale metabolic model of Corynebacterium casei LMG S 19264, version 2.01. It holds 127 reactions and 80 genes.

- 1,2-Diacyl-sn-glycerol (dioctadecanoyl, n-C18:0) [extracellular space] -> 1,2-Diacyl-sn-glycerol (dioctadecanoyl, n-C18:0) [cytosol]. 1,2 diacylglycerol transport (extracellular to cytoplasm, n-C18:0), no gene assigned.
- 2-Hydroxyphenylacetate [extracellular space] + H+ [extracellular space] <-> 2-Hydroxyphenylacetate [cytosol] + H+ [cytosol]. 2-Hydroxyphenylacetate transport in via proton symport reversible, no gene assigned.
- 4-Aminobutanoate [extracellular space] + H+ [extracellular space] <-> 4-Aminobutanoate [cytosol] + H+ [cytosol]. Transport of 4-Aminobutyrate  via Proton Symport, Reversible, encoded by CCASEI_RS04010. MetaNetX MNXR94994.
- N-acetyl-D-glucosamine [extracellular space] + Phosphoenolpyruvate [cytosol] -> N-acetyl-D-glucosamine 6-phosphate(2-) [cytosol] + Pyruvate [cytosol]. N-Acetyl-D-glucosamine transport via PEP:Pyr PTS (EC 2.7.1.69), encoded by CCASEI_RS12440 and CCASEI_RS12440 and CCASEI_RS06395 and unknown gene. MetaNetX MNXR81468.
- Acetate [extracellular space] <-> Acetate [cytosol]. acetate transporter, no gene assigned.
- Adenosylcobalamin [extracellular space] + ATP [cytosol] + H2O [cytosol] -> Adenosylcobalamin [cytosol] + ADP [cytosol] + H+ [cytosol] + phosphate [cytosol]. Adenosylcobalamin transport via ABC system, encoded by unknown genes and CCASEI_RS08065. MetaNetX MNXR79875.
- L-alanyl-L-aspartate [extracellular space] + ATP [cytosol] + H2O [cytosol] -> ADP [cytosol] + L-alanyl-L-aspartate [cytosol] + H+ [cytosol] + phosphate [cytosol]. L-alanyl-L-aspartate transport via ABC system, encoded by (CCASEI_RS03680 or CCASEI_RS03505) or (CCASEI_RS04335 or CCASEI_RS03510) or (CCASEI_RS04350 or CCASEI_RS01925) or (CCASEI_RS03515 or CCASEI_RS00960 or CCASEI_RS06755). MetaNetX MNXR66728.
- L-alanyl-L-glutamine [extracellular space] + ATP [cytosol] + H2O [cytosol] -> ADP [cytosol] + L-alanyl-L-glutamine [cytosol] + H+ [cytosol] + phosphate [cytosol]. L-alanyl-L-glutamine transport via ABC system, encoded by (CCASEI_RS03680 or CCASEI_RS03505) or (CCASEI_RS03510 or CCASEI_RS04335) or (CCASEI_RS04350 or CCASEI_RS01925) or (CCASEI_RS00960 or CCASEI_RS03515 or CCASEI_RS06755). MetaNetX MNXR66733.
- L-alanyl-L-glutamate [extracellular space] + ATP [cytosol] + H2O [cytosol] -> ADP [cytosol] + L-alanyl-L-glutamate [cytosol] + H+ [cytosol] + phosphate [cytosol]. L-alanyl-L-glutamate transport via ABC system, encoded by (CCASEI_RS03505 or CCASEI_RS03680) or (CCASEI_RS04335 or CCASEI_RS03510) or (CCASEI_RS01925 or CCASEI_RS04350) or (CCASEI_RS00960 or CCASEI_RS03515 or CCASEI_RS06755). MetaNetX MNXR27782.
- L-alanylglycine [extracellular space] + ATP [cytosol] + H2O [cytosol] -> ADP [cytosol] + L-alanylglycine [cytosol] + H+ [cytosol] + phosphate [cytosol]. L-alanylglycine transport via ABC system, encoded by (CCASEI_RS03505 or CCASEI_RS03680) or (CCASEI_RS04335 or CCASEI_RS03510) or (CCASEI_RS01925 or CCASEI_RS04350) or (CCASEI_RS00960 or CCASEI_RS03515 or CCASEI_RS06755). MetaNetX MNXR66734.
- L-alanyl-L-histidine [extracellular space] + ATP [cytosol] + H2O [cytosol] -> ADP [cytosol] + L-alanyl-L-histidine [cytosol] + H+ [cytosol] + phosphate [cytosol]. L-alanyl-L-histidine transport via ABC system, encoded by (CCASEI_RS03680 or CCASEI_RS03505) or (CCASEI_RS04335 or CCASEI_RS03510) or (CCASEI_RS01925 or CCASEI_RS04350) or (CCASEI_RS06755 or CCASEI_RS00960 or CCASEI_RS03515). MetaNetX MNXR66735.
- L-alanyl-L-leucine [extracellular space] + ATP [cytosol] + H2O [cytosol] -> ADP [cytosol] + L-alanyl-L-leucine [cytosol] + H+ [cytosol] + phosphate [cytosol]. L-alanyl-L-leucine transport via ABC system, encoded by (CCASEI_RS03680 or CCASEI_RS03505) or (CCASEI_RS04335 or CCASEI_RS03510) or (CCASEI_RS04350 or CCASEI_RS01925) or (CCASEI_RS03515 or CCASEI_RS00960 or CCASEI_RS06755). MetaNetX MNXR66736.
- L-alanyl-L-threonine [extracellular space] + ATP [cytosol] + H2O [cytosol] -> ADP [cytosol] + L-alanyl-L-threonine [cytosol] + H+ [cytosol] + phosphate [cytosol]. L-alanyl-L-threonine transport via ABC system, encoded by (CCASEI_RS03680 or CCASEI_RS03505) or (CCASEI_RS03510 or CCASEI_RS04335) or (CCASEI_RS04350 or CCASEI_RS01925) or (CCASEI_RS06755 or CCASEI_RS00960 or CCASEI_RS03515). MetaNetX MNXR79909.
- L-alanine [extracellular space] + Sodium [extracellular space] <-> L-alanine [cytosol] + Sodium [cytosol]. Alanine-Sodium symporter, encoded by CCASEI_RS11185 or CCASEI_RS09240. MetaNetX MNXR637.
- Arbutin [extracellular space] + Phosphoenolpyruvate [cytosol] -> Arbutin 6-phosphate [cytosol] + Pyruvate [cytosol]. arbutin transport via PEP:Pyr PTS, encoded by CCASEI_RS07900 and CCASEI_RS07900 and CCASEI_RS06395 and CCASEI_RS07900 and unknown gene. MetaNetX MNXR27756.
- L-asparagine [extracellular space] + H+ [extracellular space] <-> L-asparagine [cytosol] + H+ [cytosol]. L-asparagine reversible transport via proton symport, no gene assigned. MetaNetX MNXR849.
- arsenite [extracellular space] <-> arsenite [cytosol]. arsenite transport via diffusion, encoded by CCASEI_RS03980. MetaNetX MNXR854.
- arsenate [extracellular space] <-> arsenate [cytosol]. Arsenate transport via permease, encoded by CCASEI_RS03980. MetaNetX MNXR66725.
- (R)-3-hydroxybutyrate [extracellular space] <-> (R)-3-hydroxybutyrate [cytosol]. Transport of (R)-3-hydroxybutanoate [extraorganism-cytosol](passive), encoded by CCASEI_RS04175. MetaNetX MNXR29431.
- ATP [cytosol] + Biotin [extracellular space] + H2O [cytosol] -> ADP [cytosol] + Biotin [cytosol] + H+ [cytosol] + phosphate [cytosol]. Biotin transport via ABC system, encoded by CCASEI_RS06285 or CCASEI_RS06270. MetaNetX MNXR27598.
- ATP [cytosol] + butanesulfonate [extracellular space] + H2O [cytosol] -> ADP [cytosol] + butanesulfonate [cytosol] + H+ [cytosol] + phosphate [cytosol]. butanesulfonate transport via ABC system, encoded by CCASEI_RS01835 and unknown genes. MetaNetX MNXR55116.
- Benzamide [extracellular space] + H+ [extracellular space] <-> Benzamide [cytosol] + H+ [cytosol]. Benzamide transport via proton symport, no gene assigned.
- benzoate [cytosol] -> benzoate [extracellular space]. beta-glucuronidase reaction product export Benzoate, no gene assigned.
- calcium(2+) [extracellular space] + H+ [cytosol] -> calcium(2+) [cytosol] + H+ [extracellular space]. Calcium transport via proton antiport, irreversible, no gene assigned. MetaNetX MNXR1036.
- ATP [cytosol] + Cob(I)alamin [extracellular space] + H2O [cytosol] -> ADP [cytosol] + Cob(I)alamin [cytosol] + H+ [cytosol] + phosphate [cytosol]. Cob(1)alamin transport via ABC system (EC 3.6.3.33), encoded by unknown genes and CCASEI_RS08065 and unknown gene. MetaNetX MNXR81871.
- ATP [cytosol] + Cob(II)alamin [extracellular space] + H2O [cytosol] -> ADP [cytosol] + Cob(II)alamin [cytosol] + H+ [cytosol] + phosphate [cytosol]. Cob(II)alamin transport via ABC system, encoded by unknown genes and CCASEI_RS08065. MetaNetX MNXR79901.
- ATP [cytosol] + Cadmium [cytosol] + H2O [cytosol] -> ADP [cytosol] + Cadmium [extracellular space] + H+ [cytosol] + phosphate [cytosol]. cadmium transport out via ABC system (EC 3.6.3.3, 3.6.3.46), encoded by CCASEI_RS00560 or CCASEI_RS13545 or CCASEI_RS14015. MetaNetX MNXR19981.
- Cadmium [cytosol] + H+ [extracellular space] + potassium [extracellular space] <-> Cadmium [extracellular space] + H+ [cytosol] + potassium [cytosol]. cadmium transport out via antiport, reversible, encoded by CCASEI_RS05205. MetaNetX MNXR79902.
- potassium [extracellular space] <-> potassium [cytosol]. potassium transport via uniport reversible (facilitated diffusion), no gene assigned. MetaNetX MNXR3189.
- H+ [extracellular space] + potassium [cytosol] -> H+ [cytosol] + potassium [extracellular space]. potassium proton antiporter irreversible, encoded by CCASEI_RS04605 or (CCASEI_RS04890 or CCASEI_RS04610).
- H+ [extracellular space] + potassium [extracellular space] + Zinc [cytosol] <-> H+ [cytosol] + potassium [cytosol] + Zinc [extracellular space]. Zinc transport out via antiport, encoded by CCASEI_RS05205. MetaNetX MNXR27629.
- ATP [cytosol] + H2O [cytosol] + Zinc [extracellular space] -> ADP [cytosol] + H+ [cytosol] + phosphate [cytosol] + Zinc [cytosol]. zinc transport via ABC system (EC 3.6.3.5), encoded by CCASEI_RS12405 and CCASEI_RS12400 and CCASEI_RS12395. MetaNetX MNXR5385.
- ATP [cytosol] + L-cysteinylglycine [extracellular space] + H2O [cytosol] -> ADP [cytosol] + L-cysteinylglycine [cytosol] + H+ [cytosol] + phosphate [cytosol]. L-cysteinylglycine transport via ABC system, encoded by (CCASEI_RS03680 or CCASEI_RS03505) or (CCASEI_RS03510 or CCASEI_RS04335) or (CCASEI_RS01925 or CCASEI_RS04350) or (CCASEI_RS03515 or CCASEI_RS00960 or CCASEI_RS06755). MetaNetX MNXR1130.
- Choline [extracellular space] + H+ [extracellular space] <-> Choline [cytosol] + H+ [cytosol]. choline transport via proton symport, reversible, encoded by CCASEI_RS03550 or CCASEI_RS03830 or CCASEI_RS09890. MetaNetX MNXR1146.
- CO2 [extracellular space] <-> CO2 [cytosol]. CO2 Transporter via Diffusion, no gene assigned. MetaNetX MNXR96810.
- Co2+ [cytosol] <-> Co2+ [extracellular space]. cobalt transport in/out via permease (no H+), encoded by CCASEI_RS07075. MetaNetX MNXR82021.
- cytosine [extracellular space] + H+ [extracellular space] <-> cytosine [cytosol] + H+ [cytosol]. cytosine transport inout via proton symporter, encoded by unknown gene and CCASEI_RS00490. MetaNetX MNXR1308.
- D-alanine [extracellular space] + H+ [extracellular space] <-> D-alanine [cytosol] + H+ [cytosol]. D-Alanine Transport via Proton Symport, encoded by CCASEI_RS00120 or (unknown gene and CCASEI_RS00120). MetaNetX MNXR97135.
- meso-2,6-Diaminoheptanedioate [extracellular space] + ATP [cytosol] + H2O [cytosol] -> meso-2,6-Diaminoheptanedioate [cytosol] + ADP [cytosol] + H+ [cytosol] + phosphate [cytosol]. M-diaminopimelic acid ABC transport, no gene assigned. MetaNetX MNXR1433.
- ATP [cytosol] + 2-deoxy-D-ribose [extracellular space] + H2O [cytosol] -> ADP [cytosol] + 2-deoxy-D-ribose [cytosol] + H+ [cytosol] + phosphate [cytosol]. Deoxyribose transport via ABC system, encoded by CCASEI_RS03960 and CCASEI_RS03950 and CCASEI_RS03965 and unknown gene. MetaNetX MNXR53371.
- H+ [extracellular space] + D-serine [extracellular space] <-> H+ [cytosol] + D-serine [cytosol]. d_Serine transport via proton symport, encoded by CCASEI_RS00120. MetaNetX MNXR1803.
- H+ [extracellular space] + D-lactate [extracellular space] <-> H+ [cytosol] + D-lactate [cytosol]. D-Lactate Transport via Proton Symport, no gene assigned. MetaNetX MNXR97838.
- ATP [cytosol] + ethanesulfonate [extracellular space] + H2O [cytosol] -> ADP [cytosol] + ethanesulfonate [cytosol] + H+ [cytosol] + phosphate [cytosol]. ethanesulfonate transport via ABC system, encoded by unknown gene and CCASEI_RS01835 and unknown gene. MetaNetX MNXR68817.
- ATP [cytosol] + Fe2+ [extracellular space] + H2O [cytosol] -> ADP [cytosol] + Fe2+ [cytosol] + H+ [cytosol] + phosphate [cytosol]. iron (II) transport via ABC system, no gene assigned. MetaNetX MNXR2211.
- ATP [cytosol] + Fe3+ [extracellular space] + H2O [cytosol] -> ADP [cytosol] + Fe3+ [cytosol] + H+ [cytosol] + phosphate [cytosol]. iron (III) transport via ABC system (EC 3.6.3.30), no gene assigned. MetaNetX MNXR2227.
- Formate [extracellular space] + H+ [extracellular space] <-> Formate [cytosol] + H+ [cytosol]. formate transport in via proton symport, encoded by CCASEI_RS02880. MetaNetX MNXR2278.
- D-Fructose [extracellular space] + Phosphoenolpyruvate [cytosol] -> D-Fructose 1-phosphate [cytosol] + Pyruvate [cytosol]. D-fructose transport via PEP:Pyr PTS, encoded by CCASEI_RS06395 and CCASEI_RS06385 and unknown gene and CCASEI_RS06385 and CCASEI_RS06385. MetaNetX MNXR82881.
- galactitol [extracellular space] + Phosphoenolpyruvate [cytosol] -> Galactitol 1-phosphate [cytosol] + Pyruvate [cytosol]. Galactitol transport via PEP:Pyr PTS, encoded by unknown genes and CCASEI_RS06395 and unknown gene. MetaNetX MNXR2532.
- D-Glucosamine [extracellular space] + Phosphoenolpyruvate [cytosol] -> D-Glucosamine 6-phosphate [cytosol] + Pyruvate [cytosol]. D-glucosamine transport via PEP:Pyr PTS, encoded by unknown gene and CCASEI_RS06395. MetaNetX MNXR2545.
- glycolaldehyde [extracellular space] <-> glycolaldehyde [cytosol]. Glycoaldehydye reversible transport, no gene assigned. MetaNetX MNXR2566.
- ATP [cytosol] + D-glucose [extracellular space] + H2O [cytosol] -> ADP [cytosol] + D-glucose [cytosol] + H+ [cytosol] + phosphate [cytosol]. D-glucose transport via ABC system (EC 3.6.3.17), no gene assigned. MetaNetX MNXR93922.
- D-glucose [extracellular space] + Phosphoenolpyruvate [cytosol] -> D-Glucose 6-phosphate [cytosol] + Pyruvate [cytosol]. D-glucose transport via PEP:Pyr PTS, encoded by unknown genes and CCASEI_RS06395 and unknown genes. MetaNetX MNXR93928.
- ATP [cytosol] + L-glutamine [extracellular space] + H2O [cytosol] -> ADP [cytosol] + L-glutamine [cytosol] + H+ [cytosol] + phosphate [cytosol]. L-glutamine transport via ABC system (EC 3.6.3.21), encoded by (CCASEI_RS07950 or CCASEI_RS12765) and unknown genes. MetaNetX MNXR2704.
- L-glutamate [extracellular space] + H+ [extracellular space] <-> L-glutamate [cytosol] + H+ [cytosol]. L-glutamate transport via proton symport, reversible, encoded by CCASEI_RS13975 or CCASEI_RS09155. MetaNetX MNXR31615.
- ATP [cytosol] + Glycyl-L-asparagine [extracellular space] + H2O [cytosol] -> ADP [cytosol] + Glycyl-L-asparagine [cytosol] + H+ [cytosol] + phosphate [cytosol]. Glycyl-L-asparagine transport via ABC system, encoded by (CCASEI_RS03680 or CCASEI_RS03505) or (CCASEI_RS04335 or CCASEI_RS03510) or (CCASEI_RS01925 or CCASEI_RS04350) or (CCASEI_RS06755 or CCASEI_RS03515 or CCASEI_RS00960). MetaNetX MNXR66738.
- ATP [cytosol] + Glycyl-L-aspartate [extracellular space] + H2O [cytosol] -> ADP [cytosol] + Glycyl-L-aspartate [cytosol] + H+ [cytosol] + phosphate [cytosol]. Glycyl-L-aspartate transport via ABC system, encoded by (CCASEI_RS03505 or CCASEI_RS03680) or (CCASEI_RS03510 or CCASEI_RS04335) or (CCASEI_RS01925 or CCASEI_RS04350) or (CCASEI_RS06755 or CCASEI_RS00960 or CCASEI_RS03515). MetaNetX MNXR66732.
- ATP [cytosol] + glycine betaine [extracellular space] + H2O [cytosol] -> ADP [cytosol] + glycine betaine [cytosol] + H+ [cytosol] + phosphate [cytosol]. Glycine betaine transport via ABC system, encoded by CCASEI_RS00695 or CCASEI_RS00710 or CCASEI_RS00705. MetaNetX MNXR2744.
- ATP [cytosol] + Gly-Cys [extracellular space] + H2O [cytosol] -> ADP [cytosol] + Gly-Cys [cytosol] + H+ [cytosol] + phosphate [cytosol]. Gly-Cys ABC transporter, encoded by (CCASEI_RS03680 or CCASEI_RS03505) or (CCASEI_RS04335 or CCASEI_RS03510) or (CCASEI_RS01925 or CCASEI_RS04350) or (CCASEI_RS00960 or CCASEI_RS03515 or CCASEI_RS06755). MetaNetX MNXR29608.
- ATP [cytosol] + Glycyl-L-glutamine [extracellular space] + H2O [cytosol] -> ADP [cytosol] + Glycyl-L-glutamine [cytosol] + H+ [cytosol] + phosphate [cytosol]. Glycyl-L-glutamine transport via ABC system, encoded by (CCASEI_RS03505 or CCASEI_RS03680) or (CCASEI_RS03510 or CCASEI_RS04335) or (CCASEI_RS04350 or CCASEI_RS01925) or (CCASEI_RS00960 or CCASEI_RS03515 or CCASEI_RS06755). MetaNetX MNXR66739.
- ATP [cytosol] + Glycyl-L-glutamate [extracellular space] + H2O [cytosol] -> ADP [cytosol] + Glycyl-L-glutamate [cytosol] + H+ [cytosol] + phosphate [cytosol]. Glycyl-L-glutamate transport via ABC system, encoded by (CCASEI_RS03505 or CCASEI_RS03680) or (CCASEI_RS03510 or CCASEI_RS04335) or (CCASEI_RS04350 or CCASEI_RS01925) or (CCASEI_RS06755 or CCASEI_RS03515 or CCASEI_RS00960). MetaNetX MNXR66729.
- Glycylleucine [extracellular space] + H+ [extracellular space] -> Glycylleucine [cytosol] + H+ [cytosol]. Transport of Glycylleucine by the Apical Pept1 Amino Acid Transporters, encoded by (CCASEI_RS03505 or CCASEI_RS03680) or (CCASEI_RS04335 or CCASEI_RS03510) or (CCASEI_RS01925 or CCASEI_RS04350) or (CCASEI_RS00960 or CCASEI_RS03515 or CCASEI_RS06755). MetaNetX MNXR100350.
- ATP [cytosol] + Glycyl-L-methionine [extracellular space] + H2O [cytosol] -> ADP [cytosol] + Glycyl-L-methionine [cytosol] + H+ [cytosol] + phosphate [cytosol]. Glycyl-L-methionine transport via ABC system, encoded by (CCASEI_RS03505 or CCASEI_RS03680) or (CCASEI_RS03510 or CCASEI_RS04335) or (CCASEI_RS04350 or CCASEI_RS01925) or (CCASEI_RS00960 or CCASEI_RS03515 or CCASEI_RS06755). MetaNetX MNXR66730.
- ATP [cytosol] + Glycylphenylalanine [extracellular space] + H2O [cytosol] -> ADP [cytosol] + Glycylphenylalanine [cytosol] + H+ [cytosol] + phosphate [cytosol]. Glycyl-L-phenylalanine transport via ABC system, encoded by (CCASEI_RS03505 or CCASEI_RS03680) or (CCASEI_RS04335 or CCASEI_RS03510) or (CCASEI_RS01925 or CCASEI_RS04350) or (CCASEI_RS06755 or CCASEI_RS03515 or CCASEI_RS00960). MetaNetX MNXR29610.
- ATP [cytosol] + Glycylproline [extracellular space] + H2O [cytosol] -> ADP [cytosol] + Glycylproline [cytosol] + H+ [cytosol] + phosphate [cytosol]. Glycyl-L-proline transport via ABC system, encoded by (CCASEI_RS03505 or CCASEI_RS03680) or (CCASEI_RS03510 or CCASEI_RS04335) or (CCASEI_RS01925 or CCASEI_RS04350) or (CCASEI_RS00960 or CCASEI_RS03515 or CCASEI_RS06755). MetaNetX MNXR27780.
- ATP [cytosol] + Glycyl-L-tyrosine [extracellular space] + H2O [cytosol] -> ADP [cytosol] + Glycyl-L-tyrosine [cytosol] + H+ [cytosol] + phosphate [cytosol]. Glycyl-L-tyrosine transport via ABC system, encoded by (CCASEI_RS03680 or CCASEI_RS03505) or (CCASEI_RS03510 or CCASEI_RS04335) or (CCASEI_RS04350 or CCASEI_RS01925) or (CCASEI_RS03515 or CCASEI_RS00960 or CCASEI_RS06755). MetaNetX MNXR29611.
- Glycine [extracellular space] + H+ [extracellular space] -> Glycine [cytosol] + H+ [cytosol]. glycine transport in via proton symport, encoded by CCASEI_RS00120.
- Glycine [extracellular space] + Sodium [extracellular space] <-> Glycine [cytosol] + Sodium [cytosol]. glycine reversible transport via sodium symport, encoded by CCASEI_RS04045. MetaNetX MNXR2779.
- H2O [extracellular space] <-> H2O [cytosol]. H2O Transport via Diffusion, no gene assigned. MetaNetX MNXR98641.
- ATP [cytosol] + H2O [cytosol] + Protoheme [extracellular space] -> ADP [cytosol] + H+ [cytosol] + Protoheme [cytosol] + phosphate [cytosol]. Heme transport via ABC system (EC 3.6.3.41), no gene assigned. MetaNetX MNXR76153.
- ATP [cytosol] + H2O [cytosol] + hexanesulfonate [extracellular space] -> ADP [cytosol] + H+ [cytosol] + hexanesulfonate [cytosol] + phosphate [cytosol]. hexanesulfonate transport via ABC system, encoded by CCASEI_RS01835 and unknown genes. MetaNetX MNXR79916.
- ATP [cytosol] + H2O [cytosol] + Hg2+ [cytosol] -> ADP [cytosol] + H+ [cytosol] + Hg2+ [extracellular space] + phosphate [cytosol]. Mercury (Hg+2) ABC transporter, encoded by CCASEI_RS00560 or CCASEI_RS13545 or CCASEI_RS14015. MetaNetX MNXR2956.
- Hypoxanthine [extracellular space] <-> Hypoxanthine [cytosol]. Hypoxanthine Transport, encoded by CCASEI_RS10245. MetaNetX MNXR100749.
- H+ [extracellular space] + L-isoleucine [extracellular space] <-> H+ [cytosol] + L-isoleucine [cytosol]. L-isoleucine reversible transport via proton symport, encoded by CCASEI_RS04365. MetaNetX MNXR3095.
- ATP [cytosol] + H2O [cytosol] + Isethionic acid [extracellular space] -> ADP [cytosol] + H+ [cytosol] + Isethionic acid [cytosol] + phosphate [cytosol]. isethionate transport via ABC system, encoded by unknown gene and CCASEI_RS01835 and unknown gene. MetaNetX MNXR3136.
- L-cysteate(1-) [extracellular space] + ATP [cytosol] + H2O [cytosol] -> L-cysteate(1-) [cytosol] + ADP [cytosol] + H+ [cytosol] + phosphate [cytosol]. L-cysteate transport via ABC system, encoded by unknown gene and CCASEI_RS01835 and unknown gene. MetaNetX MNXR27800.
- H+ [extracellular space] + L-leucine [extracellular space] <-> H+ [cytosol] + L-leucine [cytosol]. L-leucine reversible transport via proton symport, encoded by CCASEI_RS04365. MetaNetX MNXR3223.
- H+ [extracellular space] + L-lactate [extracellular space] <-> H+ [cytosol] + L-lactate [cytosol]. L-Lactate Reversible Transport via Proton Symport, encoded by CCASEI_RS08765. MetaNetX MNXR101277.
- ATP [cytosol] + H2O [cytosol] + Maltohexaose [extracellular space] -> ADP [cytosol] + H+ [cytosol] + Maltohexaose [cytosol] + phosphate [cytosol]. maltohexaose transport via ABC system, encoded by CCASEI_RS03610 or CCASEI_RS03625. MetaNetX MNXR55687.
- ATP [cytosol] + H2O [cytosol] + maltotriose [extracellular space] -> ADP [cytosol] + H+ [cytosol] + maltotriose [cytosol] + phosphate [cytosol]. Maltotriose transport via ABC system (EC 3.6.3), encoded by CCASEI_RS03625 and unknown gene and CCASEI_RS03610 and unknown gene. MetaNetX MNXR55689.
- ATP [cytosol] + H2O [cytosol] + Maltose [extracellular space] -> ADP [cytosol] + H+ [cytosol] + Maltose [cytosol] + phosphate [cytosol]. maltose transport via ABC system (EC 3.6.3.19), encoded by CCASEI_RS03625 and unknown gene and CCASEI_RS03610. MetaNetX MNXR3403.
- Maltose [extracellular space] + Phosphoenolpyruvate [cytosol] -> Maltose 6-phosphate [cytosol] + Pyruvate [cytosol]. maltose transport via PEP:Pyr PTS, encoded by unknown gene and CCASEI_RS06395 and unknown genes. MetaNetX MNXR3404.
- ATP [cytosol] + H2O [cytosol] + D-Mannose [extracellular space] -> ADP [cytosol] + H+ [cytosol] + D-Mannose [cytosol] + phosphate [cytosol]. mannose transport via ABC transporter, no gene assigned.
- D-Mannose [extracellular space] + Phosphoenolpyruvate [cytosol] -> D-Mannose 6-phosphate [cytosol] + Pyruvate [cytosol]. D-mannose transport via PEP:Pyr PTS, encoded by unknown gene and CCASEI_RS06395 and unknown genes. MetaNetX MNXR3429.
- ATP [cytosol] + H2O [cytosol] + L-methionyl-L-alanine [extracellular space] -> ADP [cytosol] + H+ [cytosol] + L-methionyl-L-alanine [cytosol] + phosphate [cytosol]. L-methionyl-L-alanine transport via ABC system, encoded by (CCASEI_RS03505 or CCASEI_RS03680) or (CCASEI_RS03510 or CCASEI_RS04335) or (CCASEI_RS01925 or CCASEI_RS04350) or (CCASEI_RS06755 or CCASEI_RS00960 or CCASEI_RS03515). MetaNetX MNXR79907.
- ATP [cytosol] + H2O [cytosol] + D-Methionine [extracellular space] -> ADP [cytosol] + H+ [cytosol] + D-Methionine [cytosol] + phosphate [cytosol]. D-methionine transport via ABC system, encoded by (CCASEI_RS03240 or CCASEI_RS12870) and unknown gene and (CCASEI_RS03250 or CCASEI_RS12880). MetaNetX MNXR3489.
- ATP [cytosol] + H2O [cytosol] + L-Methionine Sulfoxide [extracellular space] -> ADP [cytosol] + H+ [cytosol] + L-Methionine Sulfoxide [cytosol] + phosphate [cytosol]. L-methionine S-oxide transport via ABC system, encoded by (CCASEI_RS12880 or CCASEI_RS03250) and unknown gene and (CCASEI_RS03240 or CCASEI_RS12870). MetaNetX MNXR3496.
- ATP [cytosol] + H2O [cytosol] + L-methionine-R-sulfoxide [extracellular space] -> ADP [cytosol] + H+ [cytosol] + L-methionine-R-sulfoxide [cytosol] + phosphate [cytosol]. L-methionine R-oxide transport via ABC system, encoded by (CCASEI_RS12880 or CCASEI_RS03250) and (CCASEI_RS03240 or CCASEI_RS12870) and unknown gene. MetaNetX MNXR27805.
- ATP [cytosol] + H2O [cytosol] + L-methionine [extracellular space] -> ADP [cytosol] + H+ [cytosol] + L-methionine [cytosol] + phosphate [cytosol]. L-methionine transport via ABC system, encoded by (CCASEI_RS03250 or CCASEI_RS12880) and (CCASEI_RS03240 or CCASEI_RS12870) and unknown gene. MetaNetX MNXR3503.
- D-Mannitol [extracellular space] + Phosphoenolpyruvate [cytosol] -> D-Mannitol 1-phosphate [cytosol] + Pyruvate [cytosol]. mannitol transport via PEP:Pyr PTS, encoded by unknown genes and CCASEI_RS06395. MetaNetX MNXR38088.
- ATP [cytosol] + H2O [cytosol] + Mn2+ [extracellular space] -> ADP [cytosol] + H+ [cytosol] + Mn2+ [cytosol] + phosphate [cytosol]. manganese transport via ABC system (EC 3.6.3.35), encoded by CCASEI_RS02465 and CCASEI_RS02455 and CCASEI_RS02450 and unknown gene. MetaNetX MNXR19986.
- ATP [cytosol] + H2O [cytosol] + 3-(n-Morpholino)Propanesulfonic Acid [extracellular space] -> ADP [cytosol] + H+ [cytosol] + 3-(n-Morpholino)Propanesulfonic Acid [cytosol] + phosphate [cytosol]. MOPS transport via ABC system, encoded by CCASEI_RS01835 and unknown genes. MetaNetX MNXR79918.
- ATP [cytosol] + H2O [cytosol] + methanesulfonate [extracellular space] -> ADP [cytosol] + H+ [cytosol] + methanesulfonate [cytosol] + phosphate [cytosol]. methanesulfonate transport via ABC system (periplasm), encoded by unknown genes and CCASEI_RS01835. MetaNetX MNXR3635.
- H+ [extracellular space] + Sodium [cytosol] <-> H+ [cytosol] + Sodium [extracellular space]. Sodium Proton Antiporter (H:Na Is 1:1), encoded by (CCASEI_RS01760 or CCASEI_RS01150) or ((CCASEI_RS01760 or CCASEI_RS01150) and unknown gene). MetaNetX MNXR101803.
- Ammonium [extracellular space] <-> Ammonium [cytosol]. Transport of Ammonium ion (EC 3.2.1.18), no gene assigned. MetaNetX MNXR82602.
- H+ [extracellular space] + Nitrite [extracellular space] <-> H+ [cytosol] + Nitrite [cytosol]. nitrite transport in via proton symport, reversible, encoded by CCASEI_RS02880. MetaNetX MNXR101984.
- O2 [extracellular space] -> O2 [cytosol]. O2 transport in via diffusion, no gene assigned.
- oxalate(2-) [cytosol] -> oxalate(2-) [extracellular space]. Oxalate secretion by diffusion, no gene assigned.
- ATP [cytosol] + H2O [cytosol] + Lead [cytosol] -> ADP [cytosol] + H+ [cytosol] + Lead [extracellular space] + phosphate [cytosol]. Lead (Pb+2) ABC transporter, encoded by CCASEI_RS13545 or CCASEI_RS14015 or CCASEI_RS00560. MetaNetX MNXR94339.
- ATP [cytosol] + H2O [cytosol] + phosphate [extracellular space] -> ADP [cytosol] + H+ [cytosol] + 2 phosphate [cytosol]. phosphate transport via ABC system (EC 3.6.3.27), encoded by CCASEI_RS12165 and CCASEI_RS12155 and CCASEI_RS12160 and CCASEI_RS12150. MetaNetX MNXR4293.
- L-proline [extracellular space] <-> L-proline [cytosol]. Transport of Proline via Pat4, encoded by CCASEI_RS04540 or CCASEI_RS13875 or CCASEI_RS04090. MetaNetX MNXR4457.
- ATP [cytosol] + H2O [cytosol] + L-proline [extracellular space] -> ADP [cytosol] + H+ [cytosol] + phosphate [cytosol] + L-proline [cytosol]. L-proline transport via ABC system, encoded by CCASEI_RS00695 or CCASEI_RS00710. MetaNetX MNXR4453.
- H+ [extracellular space] + L-proline [extracellular space] -> H+ [cytosol] + L-proline [cytosol]. L proline transport in via proton symport, encoded by CCASEI_RS04090 or CCASEI_RS13875 or CCASEI_RS04540.
- Sodium [extracellular space] + L-proline [extracellular space] -> Sodium [cytosol] + L-proline [cytosol]. Na+/Proline-L Symporter, encoded by CCASEI_RS08830. MetaNetX MNXR103197.
- H+ [extracellular space] + Riboflavin [extracellular space] <-> H+ [cytosol] + Riboflavin [cytosol]. riboflavin transport in via proton symport reversible, no gene assigned. MetaNetX MNXR4624.
- Phosphoenolpyruvate [cytosol] + Salicin [extracellular space] -> Pyruvate [cytosol] + Salicin 6-phosphate [cytosol]. salicin transport via PEP:Pyr PTS, encoded by CCASEI_RS07900 and CCASEI_RS07900 and CCASEI_RS07900 and CCASEI_RS06395 and unknown gene. MetaNetX MNXR55898.
- Phosphoenolpyruvate [cytosol] + D-glucitol [extracellular space] -> Pyruvate [cytosol] + D-Sorbitol 6-phosphate [cytosol]. D sorbitol transport via PEPPyr PTS, encoded by unknown genes and CCASEI_RS06395. MetaNetX MNXR4785.
- H+ [extracellular space] + L-serine [extracellular space] <-> H+ [cytosol] + L-serine [cytosol]. L-serine reversible transport via proton symport, encoded by CCASEI_RS00120 or (CCASEI_RS04110 or CCASEI_RS06950). MetaNetX MNXR104352.
- H+ [extracellular space] + sulfate [extracellular space] <-> H+ [cytosol] + sulfate [cytosol]. sulfate transport in via proton symport, encoded by CCASEI_RS09295. MetaNetX MNXR4870.
- ATP [cytosol] + H2O [cytosol] + Spermidine [extracellular space] -> ADP [cytosol] + H+ [cytosol] + phosphate [cytosol] + Spermidine [cytosol]. spermidine transport via ABC system (EC 3.6.3.31), no gene assigned. MetaNetX MNXR29075.
- H+ [extracellular space] + Succinate [extracellular space] <-> H+ [cytosol] + Succinate [cytosol]. succinate transport via proton symport, no gene assigned. MetaNetX MNXR4949.
- Phosphoenolpyruvate [cytosol] + Sucrose [extracellular space] -> Pyruvate [cytosol] + Sucrose 6-phosphate [cytosol]. sucrose transport via PEP:Pyr PTS (EC 2.7.1.69), encoded by CCASEI_RS02840 and CCASEI_RS02840 and CCASEI_RS06395 and unknown gene. MetaNetX MNXR4963.
- ATP [cytosol] + H2O [cytosol] + sulfoacetate [extracellular space] -> ADP [cytosol] + H+ [cytosol] + phosphate [cytosol] + sulfoacetate [cytosol]. sulfoacetate transport via ABC system, encoded by unknown genes and CCASEI_RS01835. MetaNetX MNXR4964.
- ATP [cytosol] + H2O [cytosol] + sulfate [extracellular space] -> ADP [cytosol] + H+ [cytosol] + phosphate [cytosol] + sulfate [cytosol]. sulfate transport via ABC system (EC 3.6.3.25), encoded by CCASEI_RS10760. MetaNetX MNXR4968.
- ATP [cytosol] + H2O [cytosol] + Taurine [extracellular space] -> ADP [cytosol] + H+ [cytosol] + phosphate [cytosol] + Taurine [cytosol]. taurine transport via ABC system (EC 3.6.3.36), encoded by unknown gene and CCASEI_RS01835 and unknown gene. MetaNetX MNXR4988.
- ATP [cytosol] + H2O [cytosol] + Thiamin [extracellular space] -> ADP [cytosol] + H+ [cytosol] + phosphate [cytosol] + Thiamin [cytosol]. thiamine transport via ABC system, encoded by CCASEI_RS02705 and unknown gene and CCASEI_RS02700. MetaNetX MNXR5051.
- Phosphoenolpyruvate [cytosol] + Trehalose [extracellular space] -> Pyruvate [cytosol] + alpha,alpha-Trehalose 6-phosphate [cytosol]. trehalose transport via PEP:Pyr PTS (EC 2.7.1.69), encoded by unknown gene and CCASEI_RS06395 and unknown genes. MetaNetX MNXR5126.
- H+ [extracellular space] + L-tyrosine [extracellular space] <-> H+ [cytosol] + L-tyrosine [cytosol]. L-tyrosine reversible transport via proton symport, no gene assigned. MetaNetX MNXR5180.
- H+ [extracellular space] + uracil [extracellular space] <-> H+ [cytosol] + uracil [cytosol]. uracil transport in via proton symport reversible, encoded by CCASEI_RS06370. MetaNetX MNXR5294.
- H+ [extracellular space] + L-valine [extracellular space] <-> H+ [cytosol] + L-valine [cytosol]. L-valine reversible transport via proton symport, encoded by CCASEI_RS04365. MetaNetX MNXR5323.
- L-glutamate [extracellular space] + Sodium [extracellular space] -> L-glutamate [cytosol] + Sodium [cytosol]. Major Facilitator (Mfs) Tcdb:2.A.18.6.3, encoded by CCASEI_RS09155 or CCASEI_RS13975.
- Chloride [extracellular space] <-> Chloride [cytosol]. Major Facilitator(MFS) TCDB:2.A.1.14.6, no gene assigned. MetaNetX MNXR1218.
- ATP [cytosol] + Cu2+ [extracellular space] + H2O [cytosol] -> ADP [cytosol] + Cu2+ [cytosol] + H+ [cytosol] + phosphate [cytosol]. Copper transport via ABC system (EC 3.6.3.4), encoded by CCASEI_RS00560 or CCASEI_RS13545 or CCASEI_RS14015. MetaNetX MNXR19990.
- ATP [cytosol] + Cu2+ [cytosol] + H2O [cytosol] -> ADP [cytosol] + Cu2+ [extracellular space] + H+ [cytosol] + phosphate [cytosol]. Copper export via ATPase (EC 3.6.3, 3.6.3.4), encoded by CCASEI_RS00560 or CCASEI_RS14015 or CCASEI_RS13545. MetaNetX MNXR19990.
- ATP [cytosol] + H2O [cytosol] + magnesium [extracellular space] -> ADP [cytosol] + H+ [cytosol] + magnesium [cytosol] + phosphate [cytosol]. magnesium transport via ABC system (EC 3.6.3.2), no gene assigned. MetaNetX MNXR3513.
- magnesium [cytosol] <-> magnesium [extracellular space]. magnesium transport in/out via permease (no H+), encoded by CCASEI_RS07075. MetaNetX MNXR3516.
- ATP [cytosol] + H2O [cytosol] + D-ribose [cytosol] -> ADP [cytosol] + H+ [cytosol] + phosphate [cytosol] + D-ribose [extracellular space]. D-ribose transport out via ABC system, encoded by CCASEI_RS03950 and CCASEI_RS03960 and CCASEI_RS03965 and unknown gene. MetaNetX MNXR69860.
- ATP [cytosol] + H2O [cytosol] + D-ribose [extracellular space] -> ADP [cytosol] + H+ [cytosol] + phosphate [cytosol] + D-ribose [cytosol]. D-ribose transport via ABC system (EC 3.6.3.17), encoded by unknown gene and CCASEI_RS03960 and CCASEI_RS03950 and CCASEI_RS03965. MetaNetX MNXR69860.

Genes: CCASEI_RS04010, CCASEI_RS12440, CCASEI_RS06395, CCASEI_RS08065, CCASEI_RS03680, CCASEI_RS03505, CCASEI_RS04335, CCASEI_RS03510, CCASEI_RS04350, CCASEI_RS01925, CCASEI_RS03515, CCASEI_RS00960, CCASEI_RS06755, CCASEI_RS11185, CCASEI_RS09240, CCASEI_RS07900, CCASEI_RS03980, CCASEI_RS04175, CCASEI_RS06285, CCASEI_RS06270, CCASEI_RS01835, CCASEI_RS00560, CCASEI_RS13545, CCASEI_RS14015, CCASEI_RS05205, CCASEI_RS03550, CCASEI_RS03830, CCASEI_RS09890, CCASEI_RS07075, CCASEI_RS00490, CCASEI_RS00120, CCASEI_RS03960, CCASEI_RS03950, CCASEI_RS03965, CCASEI_RS02880, CCASEI_RS06385, CCASEI_RS07950, CCASEI_RS12765, CCASEI_RS13975, CCASEI_RS09155, CCASEI_RS00695, CCASEI_RS00710, CCASEI_RS00705, CCASEI_RS04045, CCASEI_RS10245, CCASEI_RS04365, CCASEI_RS04605, CCASEI_RS04890, CCASEI_RS04610, CCASEI_RS08765, CCASEI_RS03610, CCASEI_RS03625, CCASEI_RS03240, CCASEI_RS12870, CCASEI_RS03250, CCASEI_RS12880, CCASEI_RS02465, CCASEI_RS02455, CCASEI_RS02450, CCASEI_RS01760, CCASEI_RS01150, CCASEI_RS12165, CCASEI_RS12155, CCASEI_RS12160, CCASEI_RS12150, CCASEI_RS04540, CCASEI_RS13875, CCASEI_RS04090, CCASEI_RS08830, CCASEI_RS04110, CCASEI_RS06950, CCASEI_RS09295, CCASEI_RS02840, CCASEI_RS10760, CCASEI_RS02705, CCASEI_RS02700, CCASEI_RS06370, CCASEI_RS12405, CCASEI_RS12400, CCASEI_RS12395